Organism: Variibacter gotjawalensis. Proteins placed by automatic annotation (unreviewed entries).

Member: anhydro-N-acetylmuramic acid kinase (EC 2.7.1.170). Genes: anmK (GJW-30_1_03402, A0A0S3PY93)
  1,6-anhydro-N-acetyl-beta-muramate + ATP + H2O = N-acetyl-D-muramate 6-phosphate + ADP + H(+) [RHEA:24952]

Pathway: 1,6-anhydro-N-acetylmuramate degradation (amino-sugar metabolism) in Variibacter gotjawalensis.
